Cellulose degradation in Pseudozyma flocculosa

Class: Glycan metabolism. Proteins placed by automatic annotation (unreviewed entries).

Other members. Genes: PSFLO_06465 (A0A5C3F947)
